EMBL GEMs Nocardia lijiangensis NBRC 108240: Pyrimidine metabolism
Organism: Nocardia lijiangensis NBRC 108240
5 reactions and 3 genes.
The model file names no subsystems; reactions are grouped by the subsystem or pathway that their identifiers have in BiGG, VMH, KEGG or MetaCyc, so a group may be only a fragment of its pathway.

- CTP + H+ + H2O => Ammonium + UTP in the cytosol. DCTP deaminase (EC 3.5.4.13), encoded by WP_067836093.1.
- Cytosine + Alpha-D-Ribose 1-phosphate => Cytidine + Phosphate in the cytosol. Pyrimidine-nucleoside phosphorylase (cytosine) (EC 2.4.2.2), no gene assigned.
- Cytidine + ITP => CMP + H+ + IDP in the cytosol. ITP:cytidine 5'-phosphotransferase (EC 2.7.1.48), encoded by WP_084510474.1.
- H+ + IDP + Phosphoenolpyruvate => ITP + Pyruvate in the cytosol. Pyruvate kinase(5) (EC 2.7.1.40), encoded by WP_067836694.1.
- ITP + Uridine => H+ + IDP + UMP in the cytosol. Uridine kinase (ITP:Uridine) (EC 2.7.1.48), encoded by WP_084510474.1.

Genes: WP_067836093.1, WP_084510474.1, WP_067836694.1